One subsystem of AGORA2 Bacillus paralicheniformis ATCC 9945a, a genome-scale metabolic model of Bacillus paralicheniformis ATCC 9945a, version 2.01: 6 reactions and 4 genes.

- H+ + Oxaloacetate => CO2 + Pyruvate in the cytosol. Oxaloacetate Decarboxylase (EC 1.1.1.38, 1.1.1.40, 4.1.1.-, 4.1.1.3), encoded by BALI_RS20380. KEGG R00219; MetaNetX MNXR102097.
- ATP + H+ + Propionate => Propinol adenylate + Diphosphate in the cytosol. Propanoate:CoA ligase (AMP-forming) irreversible, encoded by BALI_RS15640.
- Propinol adenylate + CoA <=> AMP + H+ + Propanoyl-CoA in the cytosol. Propinol Adenylate:Coa Ligase (AMP-Forming) Ec:6.2.1.17 Ec:6.2.1.1, encoded by BALI_RS15640. MetaNetX MNXR5630.
- ATP + D-glycerate => 3-Phospho-D-glycerate + ADP + H+ in the cytosol. ATP:(R)-Glycerate 3-Phosphotransferase Ec:2.7.1.31, encoded by BALI_RS00095. MetaNetX MNXR2756.
- Isocitrate + NADP+ <=> oxalatosuccinate(3-) + H+ + NADPH in the cytosol. Isocitrate:NADP+ Oxidoreductase (Decarboxylating) Ec:1.1.1.42, encoded by BALI_RS15400. KEGG R01899; MetaNetX MNXR105340.
- oxalatosuccinate(3-) + H+ => 2-Oxoglutarate + CO2 in the cytosol. Oxalosuccinate:NADP+ Oxidoreductase (Decarboxylating) Ec:1.1.1.42, encoded by BALI_RS15400. KEGG R00268; MetaNetX MNXR105305.

Subsystem: Unassigned